# Fructose and mannose metabolism - Thermus scotoductus
KEGG pathway tsc00051
Organism: Thermus scotoductus (Prokaryotes > Bacteria > Deinococcota > Thermus)
Genes are placed on KEGG's reference pathway by orthology. The organism may not use every step.
Class: Metabolism > Carbohydrate metabolism

Reactions
D-Fructose 6-phosphate <=> D-Mannose 6-phosphate. D-Mannose 6-phosphate <=> D-Fructose 6-phosphate (R00772, EC 5.3.1.8). Catalysed by mannose-6-phosphate isomerase: TSC_c20210.
D-Fructose => D-Fructose 6-phosphate. ATP + D-Fructose <=> ADP + D-Fructose 6-phosphate (R00760, EC 2.7.1.4). Catalysed by fructokinase: TSC_c00510, TSC_p800030.
D-Fructose 6-phosphate => D-Fructose 1,6-bisphosphate. ATP + D-Fructose 6-phosphate <=> ADP + D-Fructose 1,6-bisphosphate (R00756, EC 2.7.1.11). Catalysed by 6-phosphofructokinase 1: pfkA (TSC_c24940).
D-Fructose 1,6-bisphosphate => D-Fructose 6-phosphate. D-Fructose 1,6-bisphosphate + H2O <=> D-Fructose 6-phosphate + Orthophosphate (R00762, EC 3.1.3.11). Catalysed by fructose 1,6-bisphosphate aldolase/phosphatase: TSC_c11920; fructose-1,6-bisphosphatase II: glpX (TSC_c18750).
D-Fructose 1,6-bisphosphate <=> D-Glyceraldehyde 3-phosphate. D-Fructose 1,6-bisphosphate <=> Glycerone phosphate + D-Glyceraldehyde 3-phosphate (R01068, EC 4.1.2.13). Catalysed by fructose 1,6-bisphosphate aldolase/phosphatase: TSC_c11920; fructose-bisphosphate aldolase, class II: fba (TSC_c19960).
D-Glyceraldehyde 3-phosphate <=> Glycerone phosphate (R01015, EC 5.3.1.1). Catalysed by triosephosphate isomerase (TIM): tpiA (TSC_c13600).
D-Fructose 1-phosphate <=> Glycerone phosphate + D-Glyceraldehyde (R02568, EC 4.1.2.13). Catalysed by fructose 1,6-bisphosphate aldolase/phosphatase: TSC_c11920; fructose-bisphosphate aldolase, class II: fba.
L-Fuculose 1-phosphate => (S)-Lactaldehyde + Glycerone phosphate. L-Fuculose 1-phosphate <=> Glycerone phosphate + (S)-Lactaldehyde (R02262, EC 4.1.2.17). Catalysed by L-fuculose-phosphate aldolase: TSC_c04250.
